A KEGG organism pathway
Organism: Xanthomonas euvesicatoria pv. citrumelo F1 (Prokaryotes > Bacteria > other Gammaproteobacteria > Xanthomonas)
Genes are placed on KEGG's reference pathway by orthology. The organism may not use every step.

## Reaction sequence 1 (genes listed for only part of it)
1) UDP-N-acetyl-alpha-D-glucosamine => UDP-3-O-(3-hydroxytetradecanoyl)-N-acetylglucosamine. (3R)-3-Hydroxytetradecanoyl-[acyl-carrier protein] + UDP-N-acetyl-alpha-D-glucosamine <=> Acyl-carrier protein + UDP-3-O-(3-hydroxytetradecanoyl)-N-acetylglucosamine (R04567, EC 2.3.1.129). Catalysed by UDP-N-acetylglucosamine acyltransferase: lpxA (XACM_1398).
2) UDP-3-O-(3-hydroxytetradecanoyl)-N-acetylglucosamine => UDP-3-O-(3-hydroxytetradecanoyl)-D-glucosamine. UDP-3-O-(3-hydroxytetradecanoyl)-N-acetylglucosamine + H2O <=> UDP-3-O-(3-hydroxytetradecanoyl)-D-glucosamine + Acetate (R04587, EC 3.5.1.108). Catalysed by UDP-3-O-[3-hydroxymyristoyl] N-acetylglucosamine deacetylase: lpxC (XACM_0781).
3) UDP-3-O-(3-hydroxytetradecanoyl)-D-glucosamine => UDP-2,3-bis(3-hydroxytetradecanoyl)glucosamine. UDP-3-O-(3-hydroxytetradecanoyl)-D-glucosamine + (3R)-3-Hydroxytetradecanoyl-[acyl-carrier protein] <=> UDP-2,3-bis(3-hydroxytetradecanoyl)glucosamine + Acyl-carrier protein (R04550, EC 2.3.1.191). Catalysed by UDP-3-O-[3-hydroxymyristoyl] glucosamine N-acyltransferase: lpxD (XACM_1400).
4) UDP-2,3-bis(3-hydroxytetradecanoyl)glucosamine => Lipid X. UDP-2,3-bis(3-hydroxytetradecanoyl)glucosamine + H2O <=> UMP + Lipid X (R04549, EC 3.6.1.54). Catalysed by UDP-2,3-diacylglucosamine hydrolase: XACM_1017.
5) UDP-2,3-bis(3-hydroxytetradecanoyl)glucosamine + Lipid X => Lipid A disaccharide. UDP-2,3-bis(3-hydroxytetradecanoyl)glucosamine + Lipid X <=> UDP + Lipid A disaccharide (R04606, EC 2.4.1.182). Catalysed by lipid-A-disaccharide synthase: lpxB (XACM_1397).
6) Lipid A disaccharide => 2,3,2'3'-Tetrakis(3-hydroxytetradecanoyl)-D-glucosaminyl-1,6-beta-D-glucosamine 1,4'-bisphosphate. ATP + Lipid A disaccharide <=> ADP + 2,3,2'3'-Tetrakis(3-hydroxytetradecanoyl)-D-glucosaminyl-1,6-beta-D-glucosamine 1,4'-bisphosphate (R04657, EC 2.7.1.130). Catalysed by tetraacyldisaccharide 4'-kinase: lpxK (XACM_2196).
7) 2,3,2'3'-Tetrakis(3-hydroxytetradecanoyl)-D-glucosaminyl-1,6-beta-D-glucosamine 1,4'-bisphosphate => 3-Deoxy-D-manno-octulosonyl-lipid IV(A). 2,3,2'3'-Tetrakis(3-hydroxytetradecanoyl)-D-glucosaminyl-1,6-beta-D-glucosamine 1,4'-bisphosphate + CMP-3-deoxy-D-manno-octulosonate <=> 3-Deoxy-D-manno-octulosonyl-lipid IV(A) + CMP (R04658, EC 2.4.99.12). Catalysed by 3-deoxy-D-manno-octulosonic-acid transferase: waaA (XACM_3356).
8) 3-Deoxy-D-manno-octulosonyl-lipid IV(A) => KDO2-lipid IVA. 3-Deoxy-D-manno-octulosonyl-lipid IV(A) + CMP-3-deoxy-D-manno-octulosonate <=> KDO2-lipid IVA + CMP (R05074, EC 2.4.99.13). Catalysed by 3-deoxy-D-manno-octulosonic-acid transferase: waaA.
9) KDO2-lipid IVA => Lauroyl-KDO2-lipid IV(A). Dodecanoyl-[acyl-carrier protein] + KDO2-lipid IVA <=> Lauroyl-KDO2-lipid IV(A) + Acyl-carrier protein (R05146, EC 2.3.1.241). Catalysed by Kdo2-lipid IVA lauroyltransferase/acyltransferase: waaM (XACM_3357), htrB (XACM_3689).
10) Lauroyl-KDO2-lipid IV(A) => KDO2-lipid A. Reaction R05075. No gene is listed for this step.

## Further reactions
1-Dephospho-KDO2-lipid A => 1-PEtN-KDO2-lipid A. Phosphatidylethanolamine + 1-Dephospho-KDO2-lipid A <=> Diacylglycerol + 1-PEtN-KDO2-lipid A (R12202, EC 2.7.8.43). Catalysed by lipid A ethanolaminephosphotransferase: XACM_1193.
4'-Dephosphorylated 1-PEtN-KDO-lipid A => H. pylori KDO-lipid A. 4'-Dephosphorylated 1-PEtN-KDO-lipid A + H2O <=> H. pylori KDO-lipid A + (R)-3-(Tetradecanoyloxy)hexadecanoic acid (R12204, EC 3.1.1.-). Catalysed by lipid A 3-O-deacylase: XACM_0669.
3-Deoxy-D-manno-octulosonyl-lipid IV(A) => 4-O-Phospho-alpha-Kdo-(2->6)-lipid IVA. 3-Deoxy-D-manno-octulosonyl-lipid IV(A) + ATP <=> 4-O-Phospho-alpha-Kdo-(2->6)-lipid IVA + ADP (R09767, EC 2.7.1.166). Catalysed by 3-deoxy-D-manno-octulosonic acid kinase: kdkA (XACM_1053).
KDO2-lipid A => KDO2-lipid A 1-(2-aminoethyl diphosphate). Phosphatidylethanolamine + KDO2-lipid A <=> Diacylglycerol + KDO2-lipid A 1-(2-aminoethyl diphosphate) (R11555, EC 2.7.8.43). Catalysed by lipid A ethanolaminephosphotransferase: XACM_1193.
KDO2-lipid A 1-(2-aminoethyl diphosphate) => KDO2-lipid A 1,4'-bis(2-aminoethyl diphosphate). Phosphatidylethanolamine + KDO2-lipid A 1-(2-aminoethyl diphosphate) <=> Diacylglycerol + KDO2-lipid A 1,4'-bis(2-aminoethyl diphosphate) (R11557, EC 2.7.8.43). Catalysed by lipid A ethanolaminephosphotransferase: XACM_1193.
KDO2-lipid A => 3'-O-Deacylated KDO2-lipid A. KDO2-lipid A + H2O <=> 3'-O-Deacylated KDO2-lipid A + (R)-3-(Tetradecanoyloxy)tetradecanoic acid (R12196, EC 3.1.1.-). Catalysed by lipid A 3-O-deacylase: XACM_0669.
KDO2-lipid A => (S)-2-Hydroxymyristate-modified lipid A. KDO2-lipid A + 2-Oxoglutarate + Oxygen <=> (S)-2-Hydroxymyristate-modified lipid A + Succinate + CO2 (R12210, EC 1.14.11.-). Catalysed by beta-hydroxylase: aspH (XACM_0371).
Octadecanoyl-[acyl-carrier protein] + H. pylori KDO2-lipid IVA <=> Stearoyl-KDO2-lipid IVA + Acyl-carrier protein (R12193, EC 2.3.1.-). Catalysed by Kdo2-lipid IVA lauroyltransferase/acyltransferase: waaM, htrB.
3-Deoxy-D-manno-octulosonyl-lipid IV(A) + CMP-3-deoxy-D-manno-octulosonate <=> Di[3-deoxy-D-manno-octulosonyl]-lipid IV(A) + CMP (R06285, EC 2.4.99.13). Catalysed by 3-deoxy-D-manno-octulosonic-acid transferase: waaA.

This pathway is Lipopolysaccharide biosynthesis - Xanthomonas euvesicatoria pv. citrumelo F1.
KEGG pathway xax00540
Class: Metabolism > Glycan biosynthesis and metabolism
